Organism: Celeribacter neptunius. Proteins placed by automatic annotation (unreviewed entries).

Sub-pathway: L-valine from pyruvate
Step 1 of 4: acetolactate synthase (EC 2.2.1.6). Genes: SAMN04487991_1204 (A0A1I3M085), SAMN04487991_1205 (A0A1I3M0Q3)
  2 pyruvate + H(+) = (2S)-2-acetolactate + CO2 [RHEA:25249]
Step 2 of 4: ketol-acid reductoisomerase (NADP(+)) (EC 1.1.1.86); ketol-acid reductoisomerase [NAD(P)(+)] (EC 1.1.1.383). Genes: ilvC (SAMN04487991_0234, A0A1I3J4L9)
  (2R)-2,3-dihydroxy-3-methylbutanoate + NADP(+) = (2S)-2-acetolactate + NADPH + H(+) [RHEA:22068]
  (2R,3R)-2,3-dihydroxy-3-methylpentanoate + NADP(+) = (S)-2-ethyl-2-hydroxy-3-oxobutanoate + NADPH + H(+) [RHEA:13493]
Step 3 of 4: dihydroxy-acid dehydratase (EC 4.2.1.9). Genes: ilvD (SAMN04487991_2351, A0A1I3S9K2)
  (2R)-2,3-dihydroxy-3-methylbutanoate = 3-methyl-2-oxobutanoate + H2O [RHEA:24809]
  (2R,3R)-2,3-dihydroxy-3-methylpentanoate = (S)-3-methyl-2-oxopentanoate + H2O [RHEA:27694]
Step 4 of 4: branched-chain-amino-acid transaminase (EC 2.6.1.42). Genes: ilvE (SAMN04487991_2379, A0A1I3SA08)
  L-leucine + 2-oxoglutarate = 4-methyl-2-oxopentanoate + L-glutamate [RHEA:18321]
  L-isoleucine + 2-oxoglutarate = (S)-3-methyl-2-oxopentanoate + L-glutamate [RHEA:24801]
  L-valine + 2-oxoglutarate = 3-methyl-2-oxobutanoate + L-glutamate [RHEA:24813]

Pathway: L-valine biosynthesis (amino-acid biosynthesis) in Celeribacter neptunius.
